# Pantothenate and CoA biosynthesis - Cloacibacillus porcorum
KEGG pathway cpor00770
Organism: Cloacibacillus porcorum (Prokaryotes > Bacteria > Synergistota > Cloacibacillus)
The steps and any description are KEGG's general ones. This genome's genes are matched to them by orthology.
Class: Metabolism > Metabolism of cofactors and vitamins

## Coenzyme A biosynthesis, pantothenate => CoA (module M00120, complete in this genome)
(1) Pantothenate => D-4'-Phosphopantothenate. ATP + Pantothenate <=> ADP + D-4'-Phosphopantothenate (R03018, EC 2.7.1.33). Catalysed by type III pantothenate kinase: BED41_06825.
(2) D-4'-Phosphopantothenate => (R)-4'-Phosphopantothenoyl-L-cysteine. CTP + D-4'-Phosphopantothenate + L-Cysteine <=> CMP + Diphosphate + (R)-4'-Phosphopantothenoyl-L-cysteine (R04231, EC 6.3.2.5). Catalysed by phosphopantothenoylcysteine decarboxylase / phosphopantothenate---cysteine ligase: BED41_10675.
(3) (R)-4'-Phosphopantothenoyl-L-cysteine => Pantetheine 4'-phosphate. (R)-4'-Phosphopantothenoyl-L-cysteine <=> Pantetheine 4'-phosphate + CO2 (R03269, EC 4.1.1.36). Catalysed by phosphopantothenoylcysteine decarboxylase / phosphopantothenate---cysteine ligase: BED41_10675.
(4) Pantetheine 4'-phosphate <=> Dephospho-CoA. ATP + Pantetheine 4'-phosphate <=> Diphosphate + Dephospho-CoA (R03035, EC 2.7.7.3). Catalysed by pantetheine-phosphate adenylyltransferase: BED41_06135.
(5) Dephospho-CoA => CoA. ATP + Dephospho-CoA <=> ADP + CoA (R00130, EC 2.7.1.24). Catalysed by dephospho-CoA kinase: BED41_10880.

## Further reactions
* 2-Dehydropantoate <=> (R)-Pantoate. (R)-Pantoate + NADP+ <=> 2-Dehydropantoate + NADPH + H+ (R02472, EC 1.1.1.169). Catalysed by 2-dehydropantoate 2-reductase: BED41_01810, BED41_07665, BED41_12335.
* L-Valine <=> 3-Methyl-2-oxobutanoic acid. L-Valine + 2-Oxoglutarate <=> 3-Methyl-2-oxobutanoic acid + L-Glutamate (R01214, EC 2.6.1.42). Catalysed by branched-chain amino acid aminotransferase: BED41_03640, BED41_07885, BED41_11505.
* 3-Aminopropanal => beta-Alanine. 3-Aminopropanal + NAD+ + H2O <=> beta-Alanine + NADH + H+ (R00904, EC 1.2.1.3). Catalysed by aldehyde dehydrogenase (NAD+): BED41_00575, BED41_15810.
* Pantetheine 4'-phosphate <=> Dephospho-CoA. Dephospho-CoA + H2O <=> Pantetheine 4'-phosphate + AMP (R03036, EC 3.6.1.9). Catalysed by nucleoside triphosphate diphosphatase: BED41_06715.
* CoA + Apo-[acyl-carrier protein] => Acyl-carrier protein + Adenosine 3',5'-bisphosphate. CoA + Apo-[acyl-carrier protein] <=> Adenosine 3',5'-bisphosphate + Acyl-carrier protein (R01625, EC 2.7.8.7). Catalysed by holo-[acyl-carrier protein] synthase: BED41_08385.
* Pyruvate => (S)-2-Acetolactate. (S)-2-Acetolactate + CO2 <=> 2 Pyruvate (R00226, EC 2.2.1.6). Catalysed by acetolactate synthase I/II/III large subunit: BED41_00950, BED41_01055, BED41_01570, BED41_01795; acetolactate synthase I/III small subunit: BED41_01045.
* (S)-2-Acetolactate => (R)-2,3-Dihydroxy-3-methylbutanoate. (R)-2,3-Dihydroxy-3-methylbutanoate + NADP+ <=> (S)-2-Acetolactate + NADPH + H+ (R04439, EC 1.1.1.86). Catalysed by ketol-acid reductoisomerase: BED41_01050.
* (R)-2,3-Dihydroxy-3-methylbutanoate => 3-Methyl-2-oxobutanoic acid. (R)-2,3-Dihydroxy-3-methylbutanoate <=> 3-Methyl-2-oxobutanoic acid + H2O (R04441, EC 4.2.1.9). Catalysed by dihydroxy-acid dehydratase: BED41_01060, BED41_03015, BED41_03265, BED41_03915, BED41_12180.
* 5,6-Dihydrouracil <=> Uracil. 5,6-Dihydrouracil + NAD+ <=> Uracil + NADH + H+ (R00977, EC 1.3.1.1). Catalysed by dihydropyrimidine dehydrogenase (NAD+) subunit PreA: BED41_04640, BED41_04860.
* 5,6-Dihydrouracil => 3-Ureidopropionate. 5,6-Dihydrouracil + H2O <=> 3-Ureidopropionate (R02269, EC 3.5.2.2). Catalysed by dihydropyrimidinase: BED41_00905, BED41_13000.
* Pantetheine => Pantetheine 4'-phosphate. ATP + Pantetheine <=> ADP + Pantetheine 4'-phosphate (R02971, EC 2.7.1.33). Catalysed by type III pantothenate kinase: BED41_06825.
* N-((R)-Pantothenoyl)-L-cysteine => (R)-4'-Phosphopantothenoyl-L-cysteine. ATP + N-((R)-Pantothenoyl)-L-cysteine <=> ADP + (R)-4'-Phosphopantothenoyl-L-cysteine (R04391, EC 2.7.1.33). Catalysed by type III pantothenate kinase: BED41_06825.

## Compounds on the reference map, across all species
CoA; Pyruvate; L-Aspartate; Adenosine 3',5'-bisphosphate; L-Cysteine; beta-Alanine; Uracil; 3-Methyl-2-oxobutanoic acid; L-Valine; Acyl-carrier protein; 5,6-Dihydrouracil; (R)-Pantoate; Spermine; Pantetheine; Pantothenate; Dephospho-CoA; 2-Dehydropantoate; (R)-4-Dehydropantoate; (R)-3,3-Dimethylmalate; Pantetheine 4'-phosphate; 3-Ureidopropionate; D-4'-Phosphopantothenate; Apo-[acyl-carrier protein]; N-((R)-Pantothenoyl)-L-cysteine; (R)-2,3-Dihydroxy-3-methylbutanoate; (R)-4'-Phosphopantothenoyl-L-cysteine; 3-Aminopropanal; Pantothenol; (S)-2-Acetolactate; (R)-4-Phosphopantoate

## Modules complete in this genome
* Valine/isoleucine biosynthesis, pyruvate => valine / 2-oxobutanoate => isoleucine (M00019)
* Coenzyme A biosynthesis, pantothenate => CoA (M00120)

## Related pathways
* Glycolysis / Gluconeogenesis; Pyrimidine metabolism; Alanine, aspartate and glutamate metabolism; Cysteine and methionine metabolism; Arginine and proline metabolism; beta-Alanine metabolism; Propanoate metabolism
